Pathway: Salivary secretion - Echinops telfairi (small Madagascar hedgehog)
KEGG pathway etf04970
Organism: Echinops telfairi (small Madagascar hedgehog) (Eukaryotes > Animals > Mammals > other Eutheria)
Genes are placed on KEGG's reference pathway by orthology. The organism may not use every step.
Class: Organismal Systems > Digestive system

[Interactions and regulation (reference wiring, genes placed by orthology)]
* L-Noradrenaline activates ADRB1/ADRB2/ADRB3 and ADRA1A/ADRA1B/ADRA1D.
* ADRB1/ADRB2/ADRB3 activates 101650626 [GNAS]/101654894 [GNAS].
* 101650626 [GNAS]/101654894 [GNAS] activates ADCY1 group (ADCY1, ADCY2, ADCY3, ADCY4, ADCY5, ADCY6, ADCY7, ADCY8, ADCY9).
* ADCY1 group activates 3',5'-Cyclic AMP.
* 3',5'-Cyclic AMP activates PRKACA/PRKACB.
* PRKACA/PRKACB acts indirectly on VAMP2.
* ADRA1A/ADRA1B/ADRA1D activates 101637893 [GNAQ].
* 101637893 [GNAQ] activates PLCB1 group (PLCB1, PLCB3, PLCB4, 101650582 [PLCB]).
* PLCB1 group activates Diacylglycerol and D-myo-Inositol 1,4,5-trisphosphate.
* Diacylglycerol activates PRKCA/PRKCB/PRKCG.
* D-myo-Inositol 1,4,5-trisphosphate activates ITPR1/ITPR2/ITPR3.
* Acetylcholine activates CHRM3.
* CHRM3 activates 101637893 [GNAQ].
* Calcium cation activates CALM2 group (CALM2, CALML4, CALML3, CALM1, CALM3, CALML6, CALML5, 101638094 [CALM], 101651650 [CALM], 115871000 [CALM]).
* Calcium cation acts indirectly on KCNN4, KCNMA1, BEST2 and 101647027 [AQP5].
* CALM2 group activates NOS1.
* NOS1 activates Nitric oxide.
* Nitric oxide activates GUCY1A1 group (GUCY1A1, GUCY1A2, GUCY1B1, 101650960 [GUCY1B]).
* GUCY1A1 group activates 3',5'-Cyclic GMP.
* 3',5'-Cyclic GMP activates PRKG1/PRKG2.
* PRKG1/PRKG2 activates CD38/101649299 [BST1]/101649935 [BST1].
* CD38/101649299 [BST1]/101649935 [BST1] activates Cyclic ADP-ribose.
* Cyclic ADP-ribose activates RYR3.
* 101647027 [AQP5] changes state to 101647027 [AQP5].

[Genes]
* AMY2B (101641377): alpha-amylase 2B [K01176; EC 3.2.1.1]
* CD38 (101650242): ADP-ribosyl cyclase/cyclic ADP-ribose hydrolase 1 [K01242; EC 3.2.2.6, 2.4.99.20]
* FXYD2 (123520896): sodium/potassium-transporting ATPase subunit gamma isoform X1 [K01538]
* ATP1A2 (101648011): sodium/potassium-transporting ATPase subunit alpha-2 [K01539; EC 7.2.2.13]
* 101648541: sodium/potassium-transporting ATPase subunit alpha-4 [K01539; EC 7.2.2.13]
* ATP1A3 (101651601): sodium/potassium-transporting ATPase subunit alpha-3 [K01539; EC 7.2.2.13]
* ATP1A1 (101659884): sodium/potassium-transporting ATPase subunit alpha-1 [K01539; EC 7.2.2.13]
* ATP1B1 (101650239): sodium/potassium-transporting ATPase subunit beta-1 [K01540]
* ATP1B2 (101656219): sodium/potassium-transporting ATPase subunit beta-2 [K01540]
* ATP1B4 (101658188): protein ATP1B4 isoform X1 [K01540]
* ATP1B3 (101663646): sodium/potassium-transporting ATPase subunit beta-3 [K01540]
* 101638094: calmodulin-alpha-like [K02183]
* CALM2 (101643468): calmodulin-2 [K02183]
* CALML4 (101649322): calmodulin-like protein 4 isoform X1 [K02183]
* CALML3 (101650375): calmodulin-like protein 3 [K02183]
* 101651650: neo-calmodulin-like [K02183]
* CALM1 (101654870): calmodulin-1 [K02183]
* CALM3 (101656820): calmodulin-3 [K02183]
* CALML6 (101662569): calmodulin-like protein 6 [K02183]
* CALML5 (101662916): calmodulin-like protein 5 [K02183]
* 115871000: calmodulin-A-like [K02183]
* PRKCA (101638289): protein kinase C alpha type [K02677; EC 2.7.11.13]
* CHRM3 (101641017): muscarinic acetylcholine receptor M3 [K04131]
* ADRA1A (101661011): alpha-1A adrenergic receptor [K04135]
* ADRA1B (101639901): alpha-1B adrenergic receptor [K04136]
* ADRA1D (101662191): alpha-1D adrenergic receptor [K04137]
* ADRB1 (101640655): beta-1 adrenergic receptor [K04141]
* ADRB2 (101661554): beta-2 adrenergic receptor [K04142]
* ADRB3 (101645981): beta-3 adrenergic receptor [K04143]
* PRKACA (101645802): cAMP-dependent protein kinase catalytic subunit alpha isoform X2 [K04345; EC 2.7.11.11]
* PRKACB (101649991): cAMP-dependent protein kinase catalytic subunit beta isoform X1 [K04345; EC 2.7.11.11]
* 101650626: neuroendocrine secretory protein 55 [K04632]
* 101654894: guanine nucleotide-binding protein G(s) subunit alpha [K04632]
* 101637893: guanine nucleotide-binding protein G(q) subunit alpha [K04634]
* KCNMA1 (101650522): LOW QUALITY PROTEIN: calcium-activated potassium channel subunit alpha-1 [K04936]
* KCNN4 (101662589): potassium intermediate/small conductance calcium-activated channel subfamily N member 4 [K04945]
* ITPR1 (101654141): inositol 1,4,5-trisphosphate receptor type 1 [K04958]
* ITPR2 (101638553): inositol 1,4,5-trisphosphate receptor type 2 [K04959]
* ITPR3 (101657031): inositol 1,4,5-trisphosphate receptor type 3 [K04960]
* RYR3 (101645879): ryanodine receptor 3 [K04963]
* 101647987: transient receptor potential cation channel subfamily V member 6 [K04975]
* SLC9A1 (101656593): sodium/hydrogen exchanger 1 [K05742]
* ATP2B2 (101638053): plasma membrane calcium-transporting ATPase 2 isoform X3 [K05850; EC 7.2.2.10]
* ATP2B4 (101640649): plasma membrane calcium-transporting ATPase 4 [K05850; EC 7.2.2.10]
* ATP2B3 (101656980): plasma membrane calcium-transporting ATPase 3 isoform X2 [K05850; EC 7.2.2.10]
* ATP2B1 (101663487): plasma membrane calcium-transporting ATPase 1 isoform X2 [K05850; EC 7.2.2.10]
* PLCB1 (101647679): 1-phosphatidylinositol 4,5-bisphosphate phosphodiesterase beta-1 [K05858; EC 3.1.4.11]
* 101650582: 1-phosphatidylinositol 4,5-bisphosphate phosphodiesterase beta-2 [K05858; EC 3.1.4.11]
* PLCB3 (101651304): 1-phosphatidylinositol 4,5-bisphosphate phosphodiesterase beta-3 isoform X1 [K05858; EC 3.1.4.11]
* PLCB4 (101656854): 1-phosphatidylinositol 4,5-bisphosphate phosphodiesterase beta-4 isoform X3 [K05858; EC 3.1.4.11]
* PRKG1 (101643055): cGMP-dependent protein kinase 1 isoform X1 [K07376; EC 2.7.11.12]
* ADCY1 (101661014): adenylate cyclase type 1 [K08041; EC 4.6.1.1]
* ADCY2 (101645045): adenylate cyclase type 2 [K08042; EC 4.6.1.1]
* ADCY3 (101646509): adenylate cyclase type 3 [K08043; EC 4.6.1.1]
* ADCY4 (101644952): adenylate cyclase type 4 isoform X1 [K08044; EC 4.6.1.1]
* ADCY5 (101646822): adenylate cyclase type 5 [K08045; EC 4.6.1.1]
* ADCY6 (101650470): adenylate cyclase type 6 isoform X1 [K08046; EC 4.6.1.1]
* ADCY7 (101640587): LOW QUALITY PROTEIN: adenylate cyclase type 7 [K08047; EC 4.6.1.1]
* ADCY8 (101652236): adenylate cyclase type 8 isoform X1 [K08048; EC 4.6.1.1]
* ADCY9 (101662031): adenylate cyclase type 9 [K08049; EC 4.6.1.1]
* 101647027: aquaporin-5 [K09867]
* SLC12A2 (101653083): solute carrier family 12 member 2 [K10951]
* GUCY1A1 (101646697): guanylate cyclase soluble subunit alpha-1 [K12318; EC 4.6.1.2]
* GUCY1A2 (101651790): guanylate cyclase soluble subunit alpha-2 [K12318; EC 4.6.1.2]
* GUCY1B1 (101641951): guanylate cyclase soluble subunit beta-1 [K12319; EC 4.6.1.2]
* 101650960: guanylate cyclase soluble subunit beta-2-like [K12319; EC 4.6.1.2]
* LPO (101650759): lactoperoxidase [K12550; EC 1.11.1.7]
* NOS1 (101649945): nitric oxide synthase, brain [K13240; EC 1.14.13.39]
* VAMP2 (101638205): vesicle-associated membrane protein 2 [K13504]
* SLC4A2 (101661174): anion exchange protein 2 isoform X2 [K13855]
* BEST2 (101658751): bestrophin-2 [K13879]
* CST3 (101660007): cystatin-C [K13899]
* MUC5AC (101651141): mucin-5 [K13908]
* MUC5B (105979890): mucin-5 [K13908]
* 101644335: deleted in malignant brain tumors 1 protein [K13912]
* DMBT1 (123521818): deleted in malignant brain tumors 1 protein [K13912]
* 101653893: lysozyme C, milk isozyme-like [K13915; EC 3.2.1.17]
* 101656872: lysozyme C-like [K13915; EC 3.2.1.17]
* 101657181: lysozyme C [K13915; EC 3.2.1.17]
* 101657487: lysozyme C-like [K13915; EC 3.2.1.17]
* CAMP (101641205): cathelicidin antimicrobial peptide [K13916]
* 101649299: ADP-ribosyl cyclase/cyclic ADP-ribose hydrolase 2-like [K18152; EC 3.2.2.6, 2.4.99.20]
* 101649935: LOW QUALITY PROTEIN: ADP-ribosyl cyclase/cyclic ADP-ribose hydrolase 2 [K18152; EC 3.2.2.6, 2.4.99.20]
* PRKG2 (101646984): cGMP-dependent protein kinase 2 isoform X1 [K19477; EC 2.7.11.12]
* PRKCB (101657103): protein kinase C beta type [K19662; EC 2.7.11.13]
* PRKCG (101651846): protein kinase C gamma type [K19663; EC 2.7.11.13]
